Organism: Sorghum bicolor
Source: MapMan bin assignment (PLAZA 5.0)

Transcription (4):
- LOC8067716 (nucleolin 2)
- LOC8074871 (U3 small nucleolar RNA-associated protein 25)
- LOC8081050 (NF-kappa-B-activating protein)
- LOC8085015 (nucleolin 2)

Post-transcriptional modification (20):
- LOC8066838 (H/ACA ribonucleoprotein complex subunit 3-like protein)
- LOC8085664 (NHP2-like protein 1)
- LOC8072420 (H/ACA ribonucleoprotein complex subunit 4)
- LOC8080543 (putative ribosomal large subunit pseudouridine synthase SVR1, chloroplastic)
- LOC8077490 (ribosomal RNA small subunit methyltransferase, mitochondrial)
- LOC8082289 (nucleolar protein 56)
- LOC8055285 (uncharacterized LOC8055285)
- LOC8076138 (ribosomal RNA small subunit methyltransferase)
- LOC8068269 (ribosomal RNA small subunit methyltransferase, chloroplastic)
- LOC8078864 (NHP2-like protein 1)
- LOC8072268 (nucleolar protein 56)
- LOC8079815 (probable nucleolar protein 5-2)
- LOC110431124 (probable nucleolar protein 5-2)
- LOC8065563 (probable mediator of RNA polymerase II transcription subunit 36b)
- LOC8084663 (probable 18S rRNA (guanine-N(7))-methyltransferase)
- LOC8079384 (H/ACA ribonucleoprotein complex subunit 4)
- LOC8059696 (probable mediator of RNA polymerase II transcription subunit 36b)
- LOC8067476 (H/ACA ribonucleoprotein complex non-core subunit NAF1)
- LOC8072480 (H/ACA ribonucleoprotein complex subunit 3-like protein)
- LOC8071965 (putative H/ACA ribonucleoprotein complex subunit 1-like protein 1)

Processing factor (1):
- LOC8060336 (pumilio homolog 23)

Processing factor (3):
LOC8057494 LOC8062408 LOC8070812

Processing factor (1):
- LOC110436547 (ribosomal RNA processing protein 1 homolog)

RNA helicase (1):
LOC8072221

RNA endonuclease (1):
- LOC8069177 (rRNA-processing protein FCF1 homolog)

ITS1 removal (4):
LOC8055434 LOC8061224 LOC8068218 LOC8076098

ITS2 removal (4):
- LOC8080200 (pumilio homolog 24)
- LOC8078755 (polynucleotide 5'-hydroxyl-kinase NOL9)
- LOC8055266 (uncharacterized LOC8055266)
- LOC8067718 (polynucleotide 5'-hydroxyl-kinase NOL9)

MapMan bin: Protein biosynthesis > ribosome biogenesis > rRNA biosynthesis
Identifier: 17.1.1
Parent bin: Protein biosynthesis > ribosome biogenesis
Child terms with annotated genes: Protein biosynthesis > ribosome biogenesis > rRNA biosynthesis > rRNA transcription (4); Protein biosynthesis > ribosome biogenesis > rRNA biosynthesis > post-transcriptional rRNA modification (20); Protein biosynthesis > ribosome biogenesis > rRNA biosynthesis > rRNA processing factor (APUM23) (1); Protein biosynthesis > ribosome biogenesis > rRNA biosynthesis > rRNA processing factor (IRP1) (3); Protein biosynthesis > ribosome biogenesis > rRNA biosynthesis > rRNA processing factor (RRP1) (1); Protein biosynthesis > ribosome biogenesis > rRNA biosynthesis > RNA helicase (ROK1) (1); Protein biosynthesis > ribosome biogenesis > rRNA biosynthesis > RNA endonuclease (FCF1) (1); Protein biosynthesis > ribosome biogenesis > rRNA biosynthesis > ITS1 rRNA removal (4); Protein biosynthesis > ribosome biogenesis > rRNA biosynthesis > ITS2 rRNA removal (4)
